A KEGG organism pathway
Organism: Paracoccus qomolangmaensis (Prokaryotes > Bacteria > Alphaproteobacteria > Paracoccus)
The steps and any description are KEGG's general ones. This genome's genes are matched to them by orthology.
Only part of this genome's gene assignments is listed here.

Reaction sequence 1 (genes listed for only part of it)
Step 1: L-Methionine => S-Adenosyl-L-methionine. Orthophosphate + Diphosphate + S-Adenosyl-L-methionine <=> ATP + L-Methionine + H2O (R00177, EC 2.5.1.6). Catalysed by S-adenosylmethionine synthetase: metK (PXD02_09640).
Step 2: S-Adenosyl-L-methionine => S-Adenosyl-L-homocysteine. Reaction R04858.
Step 3: S-Adenosyl-L-homocysteine => L-Homocysteine. S-Adenosyl-L-homocysteine + H2O <=> Adenosine + L-Homocysteine (R00192, EC 3.13.2.1). Catalysed by adenosylhomocysteinase: ahcY (PXD02_09635).
Step 4: L-Serine + L-Homocysteine => L-Cystathionine. Reaction R01290.

Further reactions
Tetrahydrofolate <=> 5,10-Methylenetetrahydrofolate. [Protein]-S8-aminomethyldihydrolipoyllysine + Tetrahydrofolate <=> Dihydrolipoylprotein + 5,10-Methylenetetrahydrofolate + Ammonia (R04125, EC 2.1.2.10). Catalysed by glycine cleavage system T protein (aminomethyltransferase): gcvT (PXD02_16500).
5,10-Methenyltetrahydrofolate => Folinic acid. Folinic acid <=> 5,10-Methenyltetrahydrofolate + H2O (R02300, EC 2.1.2.10). Catalysed by glycine cleavage system T protein (aminomethyltransferase): gcvT.
10-Formyltetrahydrofolate => Tetrahydrofolate. 10-Formyltetrahydrofolate + H2O <=> Formate + Tetrahydrofolate (R00944, EC 3.5.1.10). Catalysed by formyltetrahydrofolate deformylase: purU (PXD02_13185).
10-Formyltetrahydrofolate <=> Tetrahydrofolate. 10-Formyltetrahydrofolate + 1-(5'-Phosphoribosyl)-5-amino-4-imidazolecarboxamide <=> Tetrahydrofolate + 1-(5'-Phosphoribosyl)-5-formamido-4-imidazolecarboxamide (R04560, EC 2.1.2.3). Catalysed by phosphoribosylaminoimidazolecarboxamide formyltransferase / IMP cyclohydrolase: purH (PXD02_14930).

Other genes on the map
lpdA (PXD02_04950): dihydrolipoyl dehydrogenase [K00382; EC 1.8.1.4]
lpdA (PXD02_11180): dihydrolipoyl dehydrogenase [K00382; EC 1.8.1.4]

Name of this pathway: One carbon pool by folate - Paracoccus qomolangmaensis
KEGG pathway pqo00670
Class: Metabolism > Metabolism of cofactors and vitamins
